Coxiella burnetii RSA439

Carbohydrate-active enzymes of this genome, by CAZy family (locus or protein name [GenBank protein]).
Taxonomy ID: 777
Lineage: cellular organisms; Bacteria; Pseudomonadati; Pseudomonadota; Gammaproteobacteria; Legionellales; Coxiellaceae; Coxiella
Glycoside Hydrolases (GH) in 16 proteins; GlycosylTransferases (GT) in 16 proteins; Carbohydrate Esterases (CE) in 1 proteins; Carbohydrate-Binding Modules (CBM) in 3 proteins

GH3
  B7L74_05555 [ARI65892.1]
GH18
  B7L74_10595 [ARI66787.1]
  B7L74_05790 [ARI65933.1]
GH23+CBM50
  B7L74_05700 [ARI65917.1]
GH23+CBM50+CBM50+CBM50
  B7L74_01640 [ARI65210.1]
GH24
  B7L74_05300 [ARI65852.1]
GH37
  B7L74_06945 [ARI66871.1]
GH65
  B7L74_04895 (fragment) [ARI65781.1]
  B7L74_04900 (fragment) [ARI65782.1]
GH102
  B7L74_05725 [ARI65921.1]
GH103
  B7L74_04720 [ARI65752.1]
  B7L74_02850 [ARI65424.1]
GHnc
  B7L74_10700 [ARI66807.1]
  B7L74_08660 (fragment) [ARI66443.1]
  B7L74_02560 [ARI65375.1]
  B7L74_05065 [ARI65812.1]
GT2
  B7L74_08510 [ARI66413.1]
  B7L74_03005 [ARI65449.1]
  B7L74_05445 [ARI65872.1]
GT4
  B7L74_04285 [ARI65674.1]
  B7L74_04270 [ARI65671.1]
  B7L74_04275 [ARI65672.1]
  B7L74_04295 [ARI65676.1]
GT9
  B7L74_08530 [ARI66417.1]
  B7L74_10380 [ARI66751.1]
GT19
  B7L74_03205 [ARI65486.1]
GT28
  B7L74_00700 [ARI65051.1]
GT30
  B7L74_00325 [ARI64987.1]
GT51
  B7L74_09725 [ARI66641.1]
GT119
  B7L74_00685 [ARI65048.1]
  B7L74_02855 [ARI65425.1]
GT121
  B7L74_08520 [ARI66415.1]
CE11
  B7L74_00735 [ARI65058.1]
CBM50
  B7L74_08575 [ARI66426.1]